External stimuli response > virus
Quercus lobata, MapMan bin assignment (PLAZA 5.0)

Identifier: 26.11
Parent bin: External stimuli response
Child terms with annotated genes: External stimuli response > virus > virus movement (8); External stimuli response > virus > tobamovirus multiplication (9); External stimuli response > virus > virus infection (2)

External stimuli response > virus > virus movement (8):
- PDLP1 (plasmodesmata-located protein 1)
- LOC115982577 (plasmodesmata-located protein 2-like)
- QL02p058498
- QL10p014209
- QL04p039551
- LOC115949642 (plasmodesmata-located protein 2-like)
- QL93p0170_0130
- LOC115982647 (plasmodesmata-located protein 6-like)

External stimuli response > virus > tobamovirus multiplication (9):
- ARLA1D (ADP-ribosylation factor-like A1D)
- LOC115968981 (tobamovirus multiplication protein 1-like)
- QL02p058443
- QL03p042001
- QL05p073612
- QL05p073976
- QL10p014264
- QL11p030368
- TOM2A (tobamovirus multiplication 2A)

External stimuli response > virus > virus infection (2):
LOC115974309, QL08p053096
